Organism: Chitinophaga eiseniae. Proteins placed by automatic annotation (unreviewed entries).

Sub-pathway: N(2)-acetyl-L-ornithine from L-glutamate
Step 2 of 4: acetylglutamate kinase (EC 2.7.2.8). Genes: argB (SAMN04488128_10598, A0A1T4THR4), argB (HGH91_15285, A0A847S9T1)
  N-acetyl-L-glutamate + ATP = N-acetyl-L-glutamyl 5-phosphate + ADP [RHEA:14629]
Step 3 of 4: N-acetyl-gamma-glutamyl-phosphate reductase (EC 1.2.1.38). Genes: argC (SAMN04488128_10595, A0A1T4THP8), argC (HGH91_15300, A0A847SJQ8)
  N-acetyl-L-glutamate 5-semialdehyde + phosphate + NADP(+) = N-acetyl-L-glutamyl 5-phosphate + NADPH + H(+) [RHEA:21588]

Sub-pathway: carbamoyl phosphate from bicarbonate
Step 1 of 1: carbamoyl-phosphate synthase (glutamine-hydrolyzing) (EC 6.3.5.5). Genes: carA (SAMN04488128_101294, A0A1T4KTP4), carA (HGH91_24500, A0A847SF29)
  hydrogencarbonate + L-glutamine + 2 ATP + H2O = carbamoyl phosphate + L-glutamate + 2 ADP + phosphate + 2 H(+) [RHEA:18633]
  L-glutamine + H2O = L-glutamate + NH4(+) [RHEA:15889]

Sub-pathway: L-arginine from L-ornithine and carbamoyl phosphate
Step 3 of 3: argininosuccinate lyase (EC 4.3.2.1). Genes: SAMN04488128_105100 (A0A1T4TIB8), argH (HGH91_15270, A0A847SMD7)
  2-(N(omega)-L-arginino)succinate = fumarate + L-arginine [RHEA:24020]

Not placed at a step:
Member: N-succinylornithine carbamoyltransferase (EC 2.1.3.11). Genes: argF' (SAMN04488128_10597, A0A1T4THN2), argF' (HGH91_15290, A0A847SDW4)
  N(2)-succinyl-L-ornithine + carbamoyl phosphate = N(2)-succinyl-L-citrulline + phosphate + H(+) [RHEA:25884]
Other members. Genes: SAMN04488128_10594 (A0A1T4THN5), argG (HGH91_15305, A0A847SIN0)

Pathway: L-arginine biosynthesis (amino-acid biosynthesis) in Chitinophaga eiseniae.
